Organism: Photorhabdus stackebrandtii. Proteins placed by automatic annotation (unreviewed entries).

Sub-pathway: glycolate from 2-phosphoglycolate
Step 1 of 1: phosphoglycolate phosphatase (EC 3.1.3.18). Genes: C5470_11170 (A0A7X5QMF4)
  2-phosphoglycolate + H2O = glycolate + phosphate [RHEA:14369]

Pathway: glycolate biosynthesis (organic acid metabolism) in Photorhabdus stackebrandtii.
